Organism: Glycine max
Source: SoyCyc table of 20230103 (computationally predicted pathway/genome database)

Reaction steps:
1. daidzein + a reduced [NADPH-hemoprotein reductase] + dioxygen => 2'-hydroxydaidzein + an oxidized [NADPH-hemoprotein reductase] + H2O (EC 1.14.14.90)
   no enzyme is linked to this step in the database
2. 2'-hydroxydaidzein + NADPH + H+ => 2'-hydroxydihydrodaidzein + NADP+ (EC 1.3.1.51)
   no enzyme is linked to this step in the database
3. 2'-hydroxydihydrodaidzein + NADPH + H+ => (3R,4R)-7,2',4'-trihydroxyisoflavanol + NADP+ (EC 1.1.1.348)
   enzyme: (3R)-2'-hydroxyisoflavanone reductase, encoded by Glyma.18G220500, Glyma.18G220600, Glyma.13G203900, Glyma.13G203800, Glyma.09G269400, Glyma.09G269600, Glyma.09G269500, Glyma.12G238100, Glyma.12G238200, Glyma.12G237901
4. (3R,4R)-7,2',4'-trihydroxyisoflavanol => (6aR,11aR)-3,9-dihydroxypterocarpan + H2O (EC 4.2.1.139)
   no enzyme is linked to this step in the database
5. H+ + (6aR,11aR)-3,9-dihydroxypterocarpan + NADPH + dioxygen => (-)-glycinol + NADP+ + H2O (EC 1.14.13.28)
   enzyme: 3,9-dihydroxypterocarpan 6a-monooxygenase, encoded by Glyma.02G176200, Glyma.12G239100, Glyma.10G092600, Glyma.10G092500, Glyma.03G142000, Glyma.03G142100, Glyma.03G143700, Glyma.19G146800, Glyma.19G144700, Glyma.19G144600, CYP93A1

Genes (21): Glyma.18G220500, Glyma.18G220600, Glyma.13G203900, Glyma.13G203800, Glyma.09G269400, Glyma.09G269600, Glyma.09G269500, Glyma.12G238100, Glyma.12G238200, Glyma.12G237901, Glyma.02G176200, Glyma.12G239100, Glyma.10G092600, Glyma.10G092500, Glyma.03G142000, Glyma.03G142100, Glyma.03G143700, Glyma.19G146800, Glyma.19G144700, Glyma.19G144600, CYP93A1

The pathway described above is: (-)-glycinol biosynthesis

Identifier: PWY-2761
Pathway class: Isoflavonoid Phytoalexin Biosynthesis; Isoflavonoid Biosynthesis
Part of: superpathway of pterocarpan biosynthesis (via daidzein)
Linked pathways: (6aR,11aR)-3,9-dihydroxypterocarpan -> phaseollin biosynthesis; daidzein -> formononetin biosynthesis
Expected taxonomic range: Fabaceae
Expected taxonomic range: Fabaceae
References: PMID 10888516, 6540173, 12590114, 2505672

Summary (from the reference record of this pathway):
Glyceollins are the main phytoalexins found in soybean (Glycine max). Consistent with most of the isoflavonoid derived phytoalexins, glyceollins are induced in response to plant pathogens [PMID 10888516] [PMID 6540173] and related stress [PMID 12590114]. The initial enzymatic steps of the glyceollin biosynthesis parallel the biosynthesis of medicarpin and maackiain. In contrast to those simple pterocarpans the complex prenylated pterocarpans (phaseollin, glyceollin) also derive from the 5-deoxyisoflavone daidzein but do not involve a methoxylation step during their biosynthesis. Glycinol, the final compound in this part of the glyceollin pathway, is stereospecifically hydroxylated at the 6a position resulting in the (-) or (6aS,11aS)-3,6a,9-configuration of this compound [PMID 6540173]. The remaining enzymatic reactions maintain the given configuration as demonstrated for other pathways that involve a pterocarpan-6a-hydroxylase in their biosynthesis (e.g. pisatin) [PMID 2505672].
